Folate biosynthesis - Anser cygnoides (swan goose)
KEGG pathway acyg00790
Organism: Anser cygnoides (swan goose) (Eukaryotes > Animals > Birds > Anseriformes)
The steps and any description are KEGG's general ones. This genome's genes are matched to them by orthology.
Class: Metabolism > Metabolism of cofactors and vitamins

Tetrahydrobiopterin biosynthesis, GTP => BH4 (module M00842, complete in this genome):
(1) GTP => Formamidopyrimidine nucleoside triphosphate. GTP + H2O <=> Formamidopyrimidine nucleoside triphosphate (R00428, EC 3.5.4.16). Catalysed by GTP cyclohydrolase IA: GCH1 (106044061).
(2) Formamidopyrimidine nucleoside triphosphate => 2,5-Diaminopyrimidine nucleoside triphosphate. Formamidopyrimidine nucleoside triphosphate + H2O <=> 2,5-Diaminopyrimidine nucleoside triphosphate + Formate (R05046, EC 3.5.4.16). Catalysed by GTP cyclohydrolase IA: GCH1.
(3) 2,5-Diaminopyrimidine nucleoside triphosphate <=> 2,5-Diamino-6-(5'-triphosphoryl-3',4'-trihydroxy-2'-oxopentyl)-amino-4-oxopyrimidine (R05048, EC 3.5.4.16). Catalysed by GTP cyclohydrolase IA: GCH1.
(4) 2,5-Diamino-6-(5'-triphosphoryl-3',4'-trihydroxy-2'-oxopentyl)-amino-4-oxopyrimidine => 7,8-Dihydroneopterin 3'-triphosphate. 7,8-Dihydroneopterin 3'-triphosphate + H2O <=> 2,5-Diamino-6-(5'-triphosphoryl-3',4'-trihydroxy-2'-oxopentyl)-amino-4-oxopyrimidine (R04639, EC 3.5.4.16). Catalysed by GTP cyclohydrolase IA: GCH1.
(5) 7,8-Dihydroneopterin 3'-triphosphate => 6-Pyruvoyltetrahydropterin. 7,8-Dihydroneopterin 3'-triphosphate <=> 6-Pyruvoyltetrahydropterin + Triphosphate (R04286, EC 4.2.3.12). Catalysed by 6-pyruvoyltetrahydropterin/6-carboxytetrahydropterin synthase: PTS (106039723).
(6) 6-Pyruvoyltetrahydropterin => Tetrahydrobiopterin. Tetrahydrobiopterin + 2 NADP+ <=> 6-Pyruvoyltetrahydropterin + 2 NADPH + 2 H+ (R08208, EC 1.1.1.153). Catalysed by sepiapterin reductase: SPR (106043173).

Molybdenum cofactor biosynthesis, GTP => molybdenum cofactor (module M00880, complete in this genome):
(1) GTP => (8S)-3',8-Cyclo-7,8-dihydroguanosine 5'-triphosphate. GTP + S-Adenosyl-L-methionine + Reduced acceptor <=> (8S)-3',8-Cyclo-7,8-dihydroguanosine 5'-triphosphate + 5'-Deoxyadenosine + L-Methionine + Acceptor (R09394, EC 4.1.99.22). Catalysed by GTP 3',8-cyclase / cyclic pyranopterin monophosphate synthase: MOCS1 (106029768).
(2) (8S)-3',8-Cyclo-7,8-dihydroguanosine 5'-triphosphate => Precursor Z. (8S)-3',8-Cyclo-7,8-dihydroguanosine 5'-triphosphate + H2O <=> Precursor Z + Diphosphate (R11372, EC 4.6.1.17). Catalysed by GTP 3',8-cyclase / cyclic pyranopterin monophosphate synthase: MOCS1.
(3) Precursor Z => Molybdopterin. Precursor Z + 2 Thiocarboxy-[sulfur-carrier protein] <=> Molybdopterin + 2 Sulfur-carrier protein (R09395, EC 2.8.1.12). Catalysed by molybdopterin synthase catalytic subunit: 106035655.
(4) Molybdopterin => Adenylated molybdopterin. ATP + Molybdopterin <=> Diphosphate + Adenylated molybdopterin (R09726, EC 2.7.7.75). Catalysed by gephyrin: GPHN (106031684).
(5) Adenylated molybdopterin => Molybdoenzyme molybdenum cofactor. Adenylated molybdopterin + Molybdate <=> Molybdoenzyme molybdenum cofactor + AMP + H2O (R09735, EC 2.10.1.1). Catalysed by gephyrin: GPHN.

Tetrahydrofolate biosynthesis, GTP => THF (module M00126, partly present):
(1) GTP => Formamidopyrimidine nucleoside triphosphate. Reaction R00428 (GCH1), as in step 1 of module M00842.
(2) Formamidopyrimidine nucleoside triphosphate => 2,5-Diaminopyrimidine nucleoside triphosphate. Reaction R05046 (GCH1), as in step 2 of module M00842.
(3) 2,5-Diaminopyrimidine nucleoside triphosphate => 2,5-Diamino-6-(5'-triphosphoryl-3',4'-trihydroxy-2'-oxopentyl)-amino-4-oxopyrimidine. Reaction R05048 (GCH1), as in step 3 of module M00842.
(4) 2,5-Diamino-6-(5'-triphosphoryl-3',4'-trihydroxy-2'-oxopentyl)-amino-4-oxopyrimidine => 7,8-Dihydroneopterin 3'-triphosphate. Reaction R04639 (GCH1), as in step 4 of module M00842.
(5) 7,8-Dihydroneopterin 3'-triphosphate => Dihydroneopterin phosphate. Reaction R04638. No gene is listed for this step.
(6) Dihydroneopterin phosphate => 7,8-Dihydroneopterin. Reaction R04621. No gene is listed for this step.
- Alternative to steps 5-6: 7,8-Dihydroneopterin 3'-triphosphate => 7,8-Dihydroneopterin. 7,8-Dihydroneopterin 3'-triphosphate + 3 H2O <=> 7,8-Dihydroneopterin + 3 Orthophosphate (R04620, EC 3.1.3.1). Catalysed by alkaline phosphatase: 106044775, 106044783, ALPL (106048618).
(7) 7,8-Dihydroneopterin => 6-(Hydroxymethyl)-7,8-dihydropterin. Reaction R03504. No gene is listed for this step.
(8) 6-(Hydroxymethyl)-7,8-dihydropterin => 6-Hydroxymethyl-7,8-dihydropterin diphosphate. Reaction R03503. No gene is listed for this step.
(9) From the product of step 7: 6-(Hydroxymethyl)-7,8-dihydropterin => Dihydropteroate. Reaction R03066. No gene is listed for this step.
(10) From the product of step 8: 6-Hydroxymethyl-7,8-dihydropterin diphosphate => Dihydropteroate. Reaction R03067. No gene is listed for this step.
(11) Dihydropteroate => Dihydrofolate. ATP + Dihydropteroate + L-Glutamate <=> ADP + Orthophosphate + Dihydrofolate (R02237, EC 6.3.2.17). Catalysed by folylpolyglutamate synthase: FPGS (125181929).
(12) Dihydrofolate <=> Tetrahydrofolate. Tetrahydrofolate + NAD+ <=> Dihydrofolate + NADH + H+ (R00936, EC 1.5.1.3). Catalysed by dihydrofolate reductase: DHFR (106042733). Alternatively: Tetrahydrofolate + NADP+ <=> Dihydrofolate + NADPH + H+ (R00939, EC 1.5.1.3). Catalysed by dihydrofolate reductase: DHFR.

Further reactions:
- 7,8-Dihydroneopterin 3'-triphosphate => 6-Carboxy-5,6,7,8-tetrahydropterin. 7,8-Dihydroneopterin 3'-triphosphate + H2O <=> 6-Carboxy-5,6,7,8-tetrahydropterin + Acetaldehyde + Triphosphate (R09959, EC 4.1.2.50). Catalysed by 6-pyruvoyltetrahydropterin/6-carboxytetrahydropterin synthase: PTS.
- Dihydrofolate <=> Folate. Dihydrofolate + NAD+ <=> Folate + NADH + H+ (R02235, EC 1.5.1.3). Catalysed by dihydrofolate reductase: DHFR.
- Folate => Tetrahydrofolate. Tetrahydrofolate + 2 NAD+ <=> Folate + 2 NADH + 2 H+ (R00937, EC 1.5.1.3). Catalysed by dihydrofolate reductase: DHFR.
- Tetrahydrofolate <=> THF-L-glutamate. ATP + Tetrahydrofolate + L-Glutamate <=> ADP + Orthophosphate + THF-L-glutamate (R00942, EC 6.3.2.17). Catalysed by folylpolyglutamate synthase: FPGS.
- Folate => Tetrahydrofolate. Tetrahydrofolate + 2 NADP+ <=> Folate + 2 NADPH + 2 H+ (R00940, EC 1.5.1.3). Catalysed by dihydrofolate reductase: DHFR.
- Dihydrofolate <=> Folate. Dihydrofolate + NADP+ <=> Folate + NADPH + H+ (R02236, EC 1.5.1.3). Catalysed by dihydrofolate reductase: DHFR.
- 6-Pyruvoyltetrahydropterin => 6-Lactoyl-5,6,7,8-tetrahydropterin. 6-Lactoyl-5,6,7,8-tetrahydropterin + NADP+ <=> 6-Pyruvoyltetrahydropterin + NADPH + H+ (R04285, EC 1.1.1.184, 1.1.1.21). Catalysed by aldehyde reductase: 106030914, 106030918, 106030919, 136786293; carbonyl reductase 1: 106036138.
- 6-Lactoyl-5,6,7,8-tetrahydropterin => Tetrahydrobiopterin. Tetrahydrobiopterin + NADP+ <=> 6-Lactoyl-5,6,7,8-tetrahydropterin + NADPH + H+ (R01813, EC 1.1.1.153). Catalysed by sepiapterin reductase: SPR.
- Tetrahydrobiopterin => 4a-Hydroxytetrahydrobiopterin. L-Phenylalanine + Tetrahydrobiopterin + Oxygen <=> L-Tyrosine + 4a-Hydroxytetrahydrobiopterin (R07211, EC 1.14.16.1). Catalysed by phenylalanine-4-hydroxylase: PAH (106035810).
- 4a-Hydroxytetrahydrobiopterin => Dihydrobiopterin. 4a-Hydroxytetrahydrobiopterin <=> Dihydrobiopterin + H2O (R04734, EC 4.2.1.96). Catalysed by 4a-hydroxytetrahydrobiopterin dehydratase: PCBD1 (106030706), PCBD2 (106032781).
- Dihydrobiopterin <=> Tetrahydrobiopterin. Dihydrobiopterin + NADH + H+ <=> Tetrahydrobiopterin + NAD+ (R01793, EC 1.5.1.34). Catalysed by dihydropteridine reductase: QDPR (106033425).
- Tetrahydrobiopterin => 4a-Hydroxytetrahydrobiopterin. L-Tyrosine + Tetrahydrobiopterin + Oxygen <=> 3,4-Dihydroxy-L-phenylalanine + 4a-Hydroxytetrahydrobiopterin (R07212, EC 1.14.16.2). Catalysed by tyrosine 3-monooxygenase: 106035805, TH (106042638).
- Tetrahydrobiopterin => 4a-Hydroxytetrahydrobiopterin. L-Tryptophan + Tetrahydrobiopterin + Oxygen <=> 5-Hydroxy-L-tryptophan + 4a-Hydroxytetrahydrobiopterin (R07213, EC 1.14.16.4). Catalysed by tryptophan 5-monooxygenase: 106042628, TPH2 (106046728).
- Dihydrobiopterin <=> Tetrahydrobiopterin. Dihydrobiopterin + NADPH + H+ <=> Tetrahydrobiopterin + NADP+ (R01794, EC 1.5.1.34). Catalysed by dihydropteridine reductase: QDPR.
- 7,8-Dihydrobiopterin => Tetrahydrobiopterin. Tetrahydrobiopterin + NADP+ <=> 7,8-Dihydrobiopterin + NADPH + H+ (R11765, EC 1.5.1.3). Catalysed by dihydrofolate reductase: DHFR.
- Sepiapterin => 7,8-Dihydrobiopterin. 7,8-Dihydrobiopterin + NADP+ <=> Sepiapterin + NADPH + H+ (R02975, EC 1.1.1.153, 1.1.1.184). Catalysed by sepiapterin reductase: SPR; carbonyl reductase 1: 106036138.
- 6-Pyruvoyltetrahydropterin => 6-(1'-Hydroxy-2'-oxopropyl)-tetrahydropterin. 6-(1'-Hydroxy-2'-oxopropyl)-tetrahydropterin + NADP+ <=> 6-Pyruvoyltetrahydropterin + NADPH + H+ (R11763, EC 1.1.1.153). Catalysed by sepiapterin reductase: SPR.
- 6-(1'-Hydroxy-2'-oxopropyl)-tetrahydropterin => Tetrahydrobiopterin. Tetrahydrobiopterin + NADP+ <=> 6-(1'-Hydroxy-2'-oxopropyl)-tetrahydropterin + NADPH + H+ (R11764, EC 1.1.1.21). Catalysed by aldehyde reductase: 106030914, 106030918, 106030919, 136786293.
- Molybdoenzyme molybdenum cofactor => Thio-molybdenum cofactor. Molybdoenzyme molybdenum cofactor + L-Cysteine + Reduced acceptor + H+ <=> Thio-molybdenum cofactor + L-Alanine + H2O + Acceptor (R11583, EC 2.8.1.9). Catalysed by molybdenum cofactor sulfurtransferase: MOCOS (106045026).
- THF-polyglutamate <=> THF-polyglutamate. ATP + THF-polyglutamate(n) + L-Glutamate <=> ADP + Orthophosphate + THF-polyglutamate(n+1) (R04241, EC 6.3.2.17). Catalysed by folylpolyglutamate synthase: FPGS.
- THF-polyglutamate => Tetrahydrofolate. THF-polyglutamate + (n-1) H2O <=> Tetrahydrofolate + (n-1) L-Glutamate (R04242, EC 3.4.19.9). Catalysed by gamma-glutamyl hydrolase: GGH (106039060).

Modules complete in this genome:
- Tetrahydrobiopterin biosynthesis, GTP => BH4 (M00842)
- Molybdenum cofactor biosynthesis, GTP => molybdenum cofactor (M00880)
